One subsystem of KBase model GCF_000814825.1, a genome-scale metabolic model of Berryella intestinalis: 3 reactions and 10 genes.
The model file names no subsystems; reactions are grouped by the subsystem or pathway that their identifiers have in BiGG, VMH, KEGG or MetaCyc, so a group may be only a fragment of its pathway.

1. (R,R)-tartrate hydro-lyase (oxaloacetate-forming), EC 4.2.1.32
   Tartrate -> H2O + Oxaloacetate  (cytosol)
   Genes: JI75_RS02250

2. Formate:NAD+ oxidoreductase, EC 1.17.1.9, 1.2.1.2
   NAD + Formate -> NADH + CO2  (cytosol)
   Genes: (JI75_RS05395 and JI75_RS05410 and JI75_RS05390 and JI75_RS05415) or (JI75_RS05385 and JI75_RS05405) or (JI75_RS06205 and JI75_RS01775)

3. 2-Phosphoglycolate phosphohydrolase, EC 3.1.3.18
   H2O + 2-Phosphoglycolate -> Phosphate + Glycolate  (cytosol)
   Genes: JI75_RS08535

Subsystem: Glyoxylate and dicarboxylate metabolism